Organism: Triticum aestivum
Source: MapMan bin assignment (PLAZA 5.0)

Genes assigned to this bin (9):
- LOC123180708 (heat shock 70 kDa protein 15)
- LOC123149034 (heat shock 70 kDa protein 16)
- LOC123040796 (heat shock 70 kDa protein 15)
- LOC123180709 (heat shock 70 kDa protein 14)
- LOC123157046 (heat shock 70 kDa protein 16)
- LOC123115065 (heat shock 70 kDa protein 15)
- LOC123115076 (heat shock 70 kDa protein 15)
- LOC123040814 (heat shock 70 kDa protein 14)
- LOC123164906 (heat shock 70 kDa protein 16)

MapMan bin: Protein homeostasis > protein quality control > ER Quality Control (ERQC) machinery > BiP chaperone system > ERdj3B-BiP-SDF2 chaperone complex > chaperone component BiP
Identifier: 19.1.1.2.1.1
Parent bin: Protein homeostasis > protein quality control > ER Quality Control (ERQC) machinery > BiP chaperone system > ERdj3B-BiP-SDF2 chaperone complex
